Arginine and proline metabolism in Prevotella multiformis DSM 16608
Subsystem of AGORA2 Prevotella multiformis DSM 16608, a genome-scale metabolic model of Prevotella multiformis DSM 16608, version 2.01. It holds 7 reactions and 8 genes.
Reactions are grouped by the subsystem they have in other AGORA2 strains.

reaction | equation | compartment | EC | gene rule | PMID
5-deoxyadenosine nuclosidase | 5-Deoxyadenosine + H2O -> 5-deoxyribose + Adenine | cytoplasm | - | - | -
arginine decarboxylase | L-arginine + H+ -> agmatinium(2+) + CO2 | cytoplasm | 4.1.1.19 | HMPREF9141_RS05750 | -
Agmantine deiminase | agmatinium(2+) + H2O -> N-Carbamoylputrescine + Ammonium | cytoplasm | 3.5.3.12 | HMPREF9141_RS08385 | -
L-Erythro-4-Hydroxyglutamate:2-Oxoglutarate Aminotransferase | 2-Oxoglutarate + erythro-4-hydroxy-L-glutamate(1-) -> 4-hydroxy-2-oxoglutarate(2-) + L-glutamate | cytoplasm | 2.6.1.1 | HMPREF9141_RS05275 or HMPREF9141_RS02905 or HMPREF9141_RS01460 or HMPREF9141_RS09895 | -
methylthioadenosine nucleosidase | 5-Methylthioadenosine + H2O -> 5-Methylthio-D-ribose + Adenine | cytoplasm | 3.2.2.16 | HMPREF9141_RS08345 and HMPREF9141_RS08345 | -
Spermidine acetyltransferase | Acetyl-CoA + Spermidine -> N(1)-acetylspermidinium(2+) + CoA + H+ | cytoplasm | 2.3.1.57 | HMPREF9141_RS11000 | -
Spermidine acetyltransferase (N8) | Acetyl-CoA + Spermidine -> CoA + H+ + N(8)-acetylspermidinium(2+) | cytoplasm | 2.3.1.57, 2.6.1.29 | HMPREF9141_RS11000 | -